Organism: Rattus norvegicus (translated from human by orthology)

Regulation collected from pathway and interaction resources:
1. A0A8I5ZYM4 inhibits [this gene product] [HINT, REACH, SIGNOR; PMID 19047373, 20098423, 23746844, 26496610, 29568061, 32707033, 33961781, 33444446, 29212878]
2. Fbxw7 inhibits [this gene product] [SIGNOR; PMID 23322298]
3. E2f4 regulates transcription of [this gene product] [HTRIdb; PMID 17531812]
4. Foxp3 regulates transcription of [this gene product] [HTRIdb; PMID 20554955]
5. Binding partners, no direction known: A6J9I8 [HINT, SPIKE; PMID 15175163, 15989967, 33961781, 35271311, 17145710]; A6JV08 [HINT, SPIKE; PMID 14576168, 15175163, 33961781, 35271311, 17145710]; A6KIJ0 [HINT, SPIKE; PMID 23746844, 32707033, 33961781, 17145710]; Ccnc [HINT, SPIKE; PMID 19047373, 33961781, 17290221]; Med12 [HINT, HPRD; PMID 26496610, 33961781, 15175163]; Med23 [HINT, HPRD, IntAct, SPIKE; PMID 33961781, 12421765, 17145710]; Med26 [HINT, SPIKE; PMID 15175163, 21729782, 17145710]; Med4 [HINT, Lit-BM-17; PMID 25281560, 33961781, 35271311, 12421765]; Med9 [HINT, HPRD, SPIKE; PMID 14638676, 15175163, 35271311, 17145710]

Target: Med13
Identifier: F1LXU0